Pathway: Tryptophan metabolism - Pauljensenia hongkongensis
KEGG pathway phon00380
Organism: Pauljensenia hongkongensis (Prokaryotes > Bacteria > Actinomycetota > Pauljensenia)
Derived from the reference map by orthology, which does not show that the pathway is active here.
Only part of this genome's gene assignments is listed here.
Class: Metabolism > Amino acid metabolism

Reactions:
- 2-Oxoadipate => Glutaryl-CoA. 2-Oxoadipate + CoA + NAD+ <=> Glutaryl-CoA + CO2 + NADH + H+ (R01933, EC 1.2.1.-). Catalysed by dihydrolipoyl dehydrogenase: BH719_00755.
